One subsystem of Gut microbiome atlas model msp_0395, a genome-scale metabolic model of Brachyspira sp. CAG:700 (metagenomic species pangenome msp_0395): 62 reactions.
The model file names no subsystems; reactions are grouped by the subsystem or pathway that their identifiers have in BiGG, VMH, KEGG or MetaCyc, so a group may be only a fragment of its pathway.

1. ATP phosphohydrolase (protein-secreting), EC 3.6.1.3, 3.6.1.5, 3.6.1.8, 3.6.1.15, 3.6.3.1, 3.6.3.2, 3.6.3.3, 3.6.3.4, 3.6.3.5, 3.6.3.6, 3.6.3.7, 3.6.3.8, 3.6.3.9, 3.6.3.10, 3.6.3.11, 3.6.3.12, 3.6.3.14, 3.6.3.15, 3.6.3.16, 3.6.3.17, 3.6.3.18, 3.6.3.19, 3.6.3.20, 3.6.3.21, 3.6.3.22, 3.6.3.23, 3.6.3.24, 3.6.3.25, 3.6.3.26, 3.6.3.27, 3.6.3.28, 3.6.3.29, 3.6.3.30, 3.6.3.31, 3.6.3.32, 3.6.3.33, 3.6.3.34, 3.6.3.35, 3.6.3.36, 3.6.3.37, 3.6.3.38, 3.6.3.39, 3.6.3.40, 3.6.3.41, 3.6.3.42, 3.6.3.43, 3.6.3.44, 3.6.3.46, 3.6.3.47, 3.6.3.48, 3.6.3.49, 3.6.3.50, 3.6.3.51, 3.6.3.52, 3.6.3.53, 3.6.4.1, 3.6.4.2, 3.6.4.3, 3.6.4.4, 3.6.4.5, 3.6.4.6, 3.6.4.7, 3.6.4.8, 3.6.4.9, 3.6.4.10, 3.6.4.11, 3.6.1.-
   H2O + ATP => ADP + Phosphate + H+  (cytosol)

2. ATP pyrophosphohydrolase, EC 3.6.1.8
   H2O + ATP => PPi + AMP  (cytosol)

3. ATP pyrophosphate-lyase (cyclizing), EC 4.6.1.1
   ATP => PPi + cAMP  (cytosol)

4. ATP:AMP phosphotransferase, EC 2.7.4.3
   ATP + AMP <=> 2 ADP  (cytosol)

5. ATP:carbamate phosphotransferase, EC 2.7.2.2
   ATP + CO2 + NH3 <=> ADP + H+ + Carbamoylphosphate  (cytosol)

6. AMP phosphoribohydrolase, EC 3.2.2.4
   H2O + AMP <=> ribose-5-phosphate + Adenine  (cytosol)

7. AMP:pyrophosphate phosphoribosyltransferase, EC 2.4.2.7, 2.4.2.8
   PRPP + Adenine => PPi + AMP  (cytosol)

8. Adenosine:orthophosphate ribosyltransferase, EC 2.4.2.1
   Phosphate + H+ + Adenosine <=> Adenine + Ribose 1-phosphate  (cytosol)

9. Deoxyadenosine:orthophosphate ribosyltransferase, EC 2.4.2.1, 2.4.2.4
   Phosphate + H+ + Deoxyadenosine <=> Adenine + deoxyribose-1-phosphate  (cytosol)

10. Deoxyguanosine:orthophosphate ribosyltransferase, EC 2.4.2.1, 2.4.2.4
   Phosphate + H+ + Deoxyguanosine <=> Guanine + deoxyribose-1-phosphate  (cytosol)

11. GMP:pyrophosphate phosphoribosyltransferase, EC 2.4.2.7, 2.4.2.8, 2.4.2.22
   PRPP + Guanine => PPi + GMP  (cytosol)

12. ATP:(d)GMP phosphotransferase, EC 2.7.4.8
   ATP + GMP <=> ADP + GDP  (cytosol)

13. Guanosine 5'-monophosphate phosphohydrolase, EC 3.1.3.5, 3.1.3.5
   H2O + GMP => Phosphate + H+ + Guanosine  (cytosol)

14. guanosine:orthophosphate ribosyltransferase, EC 2.4.2.1, 2.4.2.15
   Phosphate + H+ + Guanosine <=> Guanine + Ribose 1-phosphate  (cytosol)

15. inosine:orthophosphate ribosyltransferase, EC 2.4.2.1, 2.4.2.15
   Phosphate + H+ + Inosine <=> HYXN + Ribose 1-phosphate  (cytosol)

16. IMP:pyrophosphate phosphoribosyltransferase, EC 2.4.2.8
   PRPP + HYXN => PPi + IMP  (cytosol)

17. Inosine 5'-monophosphate phosphohydrolase, EC 3.1.3.5, 3.1.3.5
   H2O + IMP => Phosphate + H+ + Inosine  (cytosol)

18. IMP 1,2-hydrolase (decyclizing), EC 3.5.4.10
   H2O + IMP <=> FAICAR  (cytosol)

19. IMP:NAD+ oxidoreductase, EC 1.1.1.205
   H2O + NAD + IMP <=> NADH + H+ + XMP  (cytosol)

20. Xanthosine-5'-phosphate:ammonia ligase (AMP-forming), EC 6.3.4.1, 6.3.5.2
   ATP + NH3 + XMP <=> PPi + AMP + H+ + GMP  (cytosol)

21. Xanthosine-5'-phosphate:L-glutamine amido-ligase (AMP-forming), EC 6.3.5.2
   H2O + ATP + L-Glutamine + XMP => PPi + AMP + L-Glutamate + H+ + GMP  (cytosol)

22. Xanthosine 5'-phosphate phosphohydrolase, EC 3.1.3.5, 3.1.3.5
   H2O + XMP => Phosphate + H+ + Xanthosine  (cytosol)

23. Xanthosine:orthophosphate ribosyltransferase, EC 2.4.2.1
   Phosphate + H+ + Xanthosine <=> XAN + Ribose 1-phosphate  (cytosol)

24. Xanthine:NAD+ oxidoreductase, EC 1.17.1.4, 1.1.1.204
   H2O + NAD + HYXN <=> NADH + H+ + XAN  (cytosol)

25. xanthine:NAD+ oxidoreductase, EC 1.17.1.4, 1.1.1.204
   H2O + NAD + XAN => NADH + H+ + Urate  (cytosol)

26. XMP:pyrophosphate phosphoribosyltransferase, EC 2.4.2.22, 2.4.2.8
   PRPP + XAN => PPi + XMP  (cytosol)

27. IMP:L-aspartate ligase (GDP-forming), EC 6.3.4.4
   GTP + L-Aspartate + IMP <=> Phosphate + GDP + 2 H+ + Adenylosuccinate  (cytosol)

28. N6-(1,2-Dicarboxyethyl)AMP AMP-lyase, EC 4.3.2.2
   Adenylosuccinate <=> AMP + Fumarate  (cytosol)

29. 1-(5'-Phosphoribosyl)-5-amino-4-(N-succinocarboxamide)-imidazole, EC 4.3.2.2
   SAICAR <=> Fumarate + AICAR  (cytosol)

30. 10-Formyltetrahydrofolate:5'-phosphoribosyl-5-amino-4-, EC 2.1.2.3
   10-Formyltetrahydrofolate + AICAR => Tetrahydrofolate + FAICAR  (cytosol)

31. Deoxyinosine:orthophosphate ribosyltransferase, EC 2.4.2.1, 2.4.2.4
   Phosphate + H+ + Deoxyinosine <=> HYXN + deoxyribose-1-phosphate  (cytosol)

32. Adenosine 5'-monophosphate phosphohydrolase, EC 3.1.3.5, 3.1.3.5
   H2O + AMP => Phosphate + H+ + Adenosine  (cytosol)

33. Guanosine 5'-triphosphate pyrophosphohydrolase, EC 3.6.1.8, 3.6.1.19
   H2O + GTP => PPi + GMP  (cytosol)

34. GTP:pyruvate O2-phosphotransferase, EC 2.7.1.40
   GDP + Phosphoenolpyruvate => Pyruvate + GTP  (cytosol)

35. GTP pyrophosphate-lyase (cyclizing), EC 4.6.1.1, 4.6.1.2
   GTP => PPi + cGMP  (cytosol)

36. Inosine 5'-triphosphate pyrophosphohydrolase, EC 3.6.1.8, 3.6.1.19
   H2O + ITP => PPi + IMP  (cytosol)

37. ADPribose ribophosphohydrolase, EC 3.6.1.13
   H2O + ADPribose => AMP + ribose-5-phosphate  (cytosol)

38. 5-Phosphoribosylamine:pyrophosphate phosphoribosyltransferase, EC 2.4.2.14
   H2O + L-Glutamine + PRPP => PPi + L-Glutamate + 5-Phosphoribosylamine  (cytosol)

39. 5-Phospho-D-ribosylamine:glycine ligase (ADP-forming), EC 6.3.4.13
   ATP + Glycine + 5-Phosphoribosylamine => ADP + Phosphate + H+ + GAR  (cytosol)

40. 10-Formyltetrahydrofolate:5'-phosphoribosylglycinamide, EC 2.1.2.2
   10-Formyltetrahydrofolate + GAR => H+ + Tetrahydrofolate + N-Formyl-GAR  (cytosol)

41. 5'-Phosphoribosylformylglycinamide:L-glutamine amido-ligase, EC 6.3.5.3
   H2O + ATP + L-Glutamine + N-Formyl-GAR => ADP + Phosphate + L-Glutamate + H+ + 5'-Phosphoribosylformylglycinamidine  (cytosol)

42. 2-(Formamido)-N1-(5-phosphoribosyl)acetamidine cyclo-ligase, EC 6.3.3.1
   ATP + 5'-Phosphoribosylformylglycinamidine <=> ADP + Phosphate + H+ + AIR  (cytosol)

43. XTP pyrophosphohydrolase, EC 3.6.1.19
   H2O + XTP => PPi + XMP  (cytosol)

44. 2'-Deoxyinosine-5'-triphosphate pyrophosphohydrolase, EC 3.6.1.19
   H2O + dITP => PPi + dIMP  (cytosol)

45. 2',3'-Cyclic AMP 3'-nucleotidohydrolase, EC 3.1.4.16
   H2O + 2',3'-Cyclic AMP => 3'-AMP  (cytosol)

46. 3'-Adenosine monophosphate phosphohydrolase, EC 3.1.3.6
   H2O + 3'-AMP => Phosphate + H+ + Adenosine  (cytosol)

47. 1-(5'-Phosphoribosyl)-5-amino-4-imidazolecarboxamide:pyrophosphate, EC 2.4.2.7
   PRPP + 5-Amino-4-imidazolecarboxyamide => PPi + AICAR  (cytosol)

48. 1-(5-Phosphoribosyl)-5-amino-4-carboxyimidazole:L-aspartate ligase, EC 6.3.2.6
   ATP + L-Aspartate + 5'-Phosphoribosyl-4-carboxy-5-aminoimidazole => ADP + Phosphate + 2 H+ + SAICAR  (cytosol)

49. 2',3'-Cyclic GMP 3'-nucleotidohydrolase, EC 3.1.4.16
   H2O + 2',3'-Cyclic GMP => Gp  (cytosol)

50. Guanosine 3'-phosphate phosphohydrolase, EC 3.1.3.6
   H2O + Gp => Phosphate + H+ + Guanosine  (cytosol)

51. 5-carboxyamino-1-(5-phospho-D-ribosyl)imidazole carboxymutase, EC 5.4.99.18
   5'-Phosphoribosyl-4-carboxy-5-aminoimidazole => H+ + 5-phosphoribosyl-5-carboxyaminoimidazole  (cytosol)

52. Ribonucleotide reductase: GDP, EC 1.17.4.1
   GDP + trdrd => H2O + dGDP + trdox  (cytosol)

53. dATP:pyruvate O2-phosphotransferase, EC 2.7.1.40
   Phosphoenolpyruvate + dGDP => Pyruvate + dGTP  (cytosol)

54. 2'-Deoxyguanosine 5'-triphosphate pyrophosphohydrolase, EC 3.6.1.19
   H2O + dGTP => PPi + dGMP  (cytosol)

55. 2'-Deoxyguanosine 5'-monophosphate phosphohydrolase, EC 3.1.3.5, 3.1.3.5
   H2O + dGMP => Phosphate + H+ + Deoxyguanosine  (cytosol)

56. dGTP triphosphohydrolase, EC 3.1.5.1
   H+ + Deoxyguanosine + Triphosphate => H2O + dGTP  (cytosol)

57. ATP:(d)GMP phosphotransferase, EC 2.7.4.12, 2.7.4.8
   ATP + dGMP <=> ADP + dGDP  (cytosol)

58. 3'-Phosphoadenylylsulfate nucleotidohydrolase, EC 3.6.1.9, 3.6.2.2
   H2O + 3-phosphoadenylylsulfate => Adenosine 3-5-bisphosphate + Sulfate + H+  (cytosol)

59. ATP:sulfate adenylyltransferase, EC 2.7.7.4
   ATP + Sulfate + H+ => PPi + APS  (cytosol)

60. ATP:adenylylsulfate 3'-phosphotransferase, EC 2.7.1.25
   ATP + APS => ADP + 3-phosphoadenylylsulfate  (cytosol)

61. (S)-Ureidoglycolate:NAD+ oxidoreductase, EC 1.1.1.154
   NADH + H+ + Oxalurate => NAD + Ureidoglycolate  (cytosol)

62. (S)-Ureidoglycolate:NADP+ oxidoreductase, EC 1.1.1.154
   NADP + Ureidoglycolate <=> NADPH + H+ + Oxalurate  (cytosol)

Subsystem: Purine metabolism